A KEGG organism pathway
Organism: Fopius arisanus (Eukaryotes > Animals > Insects > Hymenoptera)
Derived from the reference map by orthology, which does not show that the pathway is active here.

Genes:
  105263839: polyubiquitin isoform X1 [K08770]
  105266225: polyubiquitin-B [K08770]
  RpL40 (105273804): ubiquitin-60S ribosomal protein L40 [K02927]
  RpS27A (105272921): ubiquitin [K02977]
  Uba1 (105271853): ubiquitin-like modifier-activating enzyme 1 [K03178; EC 6.2.1.45]
  Aos1 (105266025): SUMO-activating enzyme subunit 1 [K10684; EC 6.2.1.45]
  Uba2 (105270757): SUMO-activating enzyme subunit 2 [K10685; EC 6.2.1.45]
  Uba3 (105268277): NEDD8-activating enzyme E1 catalytic subunit [K10686; EC 6.2.1.64]
  Ubc6 (105266905): ubiquitin-conjugating enzyme E2-17 kDa isoform X1 [K10573; EC 2.3.2.23]
  vih (105269232): ubiquitin-conjugating enzyme E2 [K06688; EC 2.3.2.23]

The pathway described above: Ubiquitin mediated proteolysis - Fopius arisanus
KEGG pathway fas04120
Class: Genetic Information Processing > Folding, sorting and degradation

Protein ubiquitination plays an important role in eukaryotic cellular processes. It mainly functions as a signal for 26S proteasome dependent protein degradation. The addition of ubiquitin to proteins being degraded is performed by a reaction cascade consisting of three enzymes, named E1 (ubiquitin activating enzyme), E2 (ubiquitin conjugating enzyme), and E3 (ubiquitin ligase). Each E3 has specificity to its substrate, or proteins to be targeted by ubiquitination. Many E3s are discovered in eukaryotes and they are classified into four types: HECT type, U-box type, single RING-finger type, and multi-subunit RING-finger type. Multi-subunit RING-finger E3s are exemplified by cullin-Rbx E3s and APC/C. They consist of a RING-finger-containing subunit (RBX1 or RBX2) that functions to bind E2s, a scaffold-like cullin molecule, adaptor proteins, and a target recognizing subunit that binds substrates.
